Pathway: Mycolic acid biosynthesis - Limnohabitans sp. 63ED37-2
KEGG pathway lih00074
Organism: Limnohabitans sp. 63ED37-2 (Prokaryotes > Bacteria > Betaproteobacteria > Limnohabitans)
Genes are placed on KEGG's reference pathway by orthology. The organism may not use every step.
Class: Metabolism > Lipid metabolism

Reactions
Malonyl-CoA + Acyl-carrier protein => Malonyl-[acyl-carrier protein]. Malonyl-CoA + Acyl-carrier protein <=> CoA + Malonyl-[acyl-carrier protein] (R01626, EC 2.3.1.39). Catalysed by [acyl-carrier-protein] S-malonyltransferase: fabD (L63ED372_00816).
Apo-[acyl-carrier protein] => Acyl-carrier protein. CoA + Apo-[acyl-carrier protein] <=> Adenosine 3',5'-bisphosphate + Acyl-carrier protein (R01625, EC 2.7.8.7). Catalysed by holo-[acyl-carrier protein] synthase: acpS (L63ED372_00828).

Other genes on the map
acpP (L63ED372_00818): Acyl carrier protein [K02078]
